L-isoleucine biosynthesis in Halogeometricum rufum

Class: Amino-acid biosynthesis. Proteins placed by automatic annotation (unreviewed entries).

Sub-pathway: L-isoleucine from 2-oxobutanoate
Step 1 of 4: acetolactate synthase (EC 2.2.1.6). Genes: SAMN04487947_1924 (A0A1I6H0K8)
  2 pyruvate + H(+) = (2S)-2-acetolactate + CO2 [RHEA:25249]
Step 2 of 4: ketol-acid reductoisomerase (NADP(+)) (EC 1.1.1.86); ketol-acid reductoisomerase [NAD(P)(+)] (EC 1.1.1.383); ketol-acid reductoisomerase (NAD(+)) (EC 1.1.1.382). Genes: ilvC (SAMN04487947_1922, A0A1I6H0D3)
  (2R)-2,3-dihydroxy-3-methylbutanoate + NADP(+) = (2S)-2-acetolactate + NADPH + H(+) [RHEA:22068]
  (2R,3R)-2,3-dihydroxy-3-methylpentanoate + NADP(+) = (S)-2-ethyl-2-hydroxy-3-oxobutanoate + NADPH + H(+) [RHEA:13493]
  (2R)-2,3-dihydroxy-3-methylbutanoate + NAD(+) = (2S)-2-acetolactate + NADH + H(+) [RHEA:30627]
Step 3 of 4: dihydroxy-acid dehydratase (EC 4.2.1.9). Genes: ilvD (SAMN04487947_2499, A0A1I6HU09)
  (2R)-2,3-dihydroxy-3-methylbutanoate = 3-methyl-2-oxobutanoate + H2O [RHEA:24809]
  (2R,3R)-2,3-dihydroxy-3-methylpentanoate = (S)-3-methyl-2-oxopentanoate + H2O [RHEA:27694]
Step 4 of 4: branched-chain-amino-acid transaminase (EC 2.6.1.42). Genes: ilvE (SAMN04487947_0522, A0A1I6G3U1)
  L-isoleucine + 2-oxoglutarate = (S)-3-methyl-2-oxopentanoate + L-glutamate [RHEA:24801]
  L-valine + 2-oxoglutarate = 3-methyl-2-oxobutanoate + L-glutamate [RHEA:24813]
  L-leucine + 2-oxoglutarate = 4-methyl-2-oxopentanoate + L-glutamate [RHEA:18321]

Not placed at a step:
Other members. Genes: SAMN04487947_0675 (A0A1I6G7K9), SAMN04487947_1923 (A0A1I6H0F9)
